# Carbohydrate metabolism > mannose metabolism > phosphosugar phosphatase

Organism: Secale cereale
Source: MapMan bin assignment (PLAZA 5.0)

Genes assigned to this bin (3):
- GWHGASIY022786
- GWHGASIY002809
- GWHGASIY022787

Identifier: 3.6.4
Parent bin: Carbohydrate metabolism > mannose metabolism
